Menaquinone biosynthesis in Gordonia oryzae

Class: Quinol/quinone metabolism. Proteins placed by automatic annotation (unreviewed entries).

Sub-pathway: menaquinol from 1,4-dihydroxy-2-naphthoate
Step 1 of 2: 1,4-dihydroxy-2-naphthoate polyprenyltransferase (EC 2.5.1.74). Genes: menA (EF294_02475, A0A3N4H2R4)
  an all-trans-polyprenyl diphosphate + 1,4-dihydroxy-2-naphthoate + H(+) = a 2-demethylmenaquinol + CO2 + diphosphate [RHEA:26478]
Step 2 of 2: demethylmenaquinone methyltransferase (EC 2.1.1.163). Genes: menG (EF294_02650, A0A3N4H2U8)
  a 2-demethylmenaquinol + S-adenosyl-L-methionine = a menaquinol + S-adenosyl-L-homocysteine + H(+) [RHEA:42640]

Not placed at a step:
Member: o-succinylbenzoate synthase (EC 4.2.1.113). Genes: menC (EF294_19630, A0A3N4G2B4)
  (1R,6R)-6-hydroxy-2-succinyl-cyclohexa-2,4-diene-1-carboxylate = 2-succinylbenzoate + H2O [RHEA:10196]
Member: 2-succinyl-5-enolpyruvyl-6-hydroxy-3-cyclohexene-1-carboxylic-acid synthase (EC 2.2.1.9). Genes: menD (EF294_02630, A0A3N4GXU3)
  isochorismate + 2-oxoglutarate + H(+) = 5-enolpyruvoyl-6-hydroxy-2-succinyl-cyclohex-3-ene-1-carboxylate + CO2 [RHEA:25593]
Member: 1,4-dihydroxy-2-naphthoyl-CoA synthase (EC 4.1.3.36). Genes: menB (EF294_02600, A0A3N4GRS9)
  2-succinylbenzoyl-CoA + H(+) = 1,4-dihydroxy-2-naphthoyl-CoA + H2O [RHEA:26562]
